Pentose phosphate pathway in Thiolapillus brandeum

Class: Carbohydrate degradation. Proteins placed by automatic annotation (unreviewed entries).

Sub-pathway: D-ribose 5-phosphate from D-ribulose 5-phosphate (non-oxidative stage)
Step 1 of 1: ribose-5-phosphate isomerase (EC 5.3.1.6). Genes: rpiA (TBH_C0146, A0A7U6GGE2)
  aldehydo-D-ribose 5-phosphate = D-ribulose 5-phosphate [RHEA:14657]

Sub-pathway: D-ribulose 5-phosphate from D-glucose 6-phosphate (oxidative stage)
Step 1 of 3: glucose-6-phosphate dehydrogenase (NADP(+)) (EC 1.1.1.49); glucose-6-phosphate dehydrogenase [NAD(P)(+)] (EC 1.1.1.363). Genes: zwf (TBH_C1742, A0A7U6GJA6)
  D-glucose 6-phosphate + NADP(+) = 6-phospho-D-glucono-1,5-lactone + NADPH + H(+) [RHEA:15841]
Step 2 of 3: 6-phosphogluconolactonase (EC 3.1.1.31). Genes: pgl (TBH_C1741, A0A7U6GJ54)
  6-phospho-D-glucono-1,5-lactone + H2O = 6-phospho-D-gluconate + H(+) [RHEA:12556]

Not placed at a step:
Other members. Genes: TBH_C0383 (A0A7U6JG12)
